# ABC transporters - Streptomyces castrisilvae
KEGG pathway scat02010
Organism: Streptomyces castrisilvae (Prokaryotes > Bacteria > Actinomycetota > Streptomyces)
Derived from the reference map by orthology, which does not show that the pathway is active here.
Only part of this genome's gene assignments is listed here.
Class: Environmental Information Processing > Membrane transport

The ATP-binding cassette (ABC) transporters form one of the largest known protein families, and are widespread in bacteria, archaea, and eukaryotes. They couple ATP hydrolysis to active transport of a wide variety of substrates such as ions, sugars, lipids, sterols, peptides, proteins, and drugs. The structure of a prokaryotic ABC transporter usually consists of three components; typically two integral membrane proteins each having six transmembrane segments, two peripheral proteins that bind and hydrolyze ATP, and a periplasmic (or lipoprotein) substrate-binding protein. Many of the genes for the three components form operons as in fact observed in many bacterial and archaeal genomes. On the other hand, in a typical eukaryotic ABC transporter, the membrane spanning protein and the ATP-binding protein are fused, forming a multi-domain protein with the membrane-spanning domain (MSD) and the nucleotide-binding domain (NBD).

## Interactions and regulation (reference wiring, genes placed by orthology)
* Orthophosphate is linked to the complex of pstA + pstC + pstS (relation type not given).
* Molybdate is linked to modA (relation type not given).
* L-Glutamate is linked to P8A18_29145 [gluC] (relation type not given).
* Betaine/Choline/L-Proline is linked to P8A18_32360 [opuBD] (relation type not given).
* Galactose oligosaccharide/Cyclomaltodextrin/Maltodextrin is linked to the complex of P8A18_08280 [ganQ] + P8A18_08290 [cycB] (relation type not given).
* L-Valine/L-Leucine/L-Isoleucine is linked to the complex of P8A18_26830 [livH] + P8A18_19650 [livK] (relation type not given).
* Aldotetraouronic acid is linked to the complex of P8A18_30720 [lplC] + P8A18_30725 [lplA] (relation type not given).
* Oligopeptide is linked to P8A18_22745 [oppD]/P8A18_22775 [oppD] (relation type not given).
* N-Acetyl-D-glucosamine is linked to the complex of P8A18_27360 [ngcG] + ngcE (relation type not given).
* Chitobiose is linked to P8A18_15705 [chiF] (relation type not given).
* Chitobiose is linked to P8A18_11840 [dasC] (relation type not given).
* Coelichelin/Fe-enterobactin is linked to P8A18_02625 [fepC] (relation type not given).
* Zinc cation is linked to P8A18_09675 [znuC] (relation type not given).
* AI-2/D-Ribose/D-Xylose is linked to the complex of P8A18_00165 [rbsC] + P8A18_29800 [rbsB] (relation type not given).
* Cobalt ion is linked to the complex of cbiQ + P8A18_13150 [cbiO] (relation type not given).
* Nickel is linked to the complex of cbiQ + P8A18_13150 [cbiO] (relation type not given).
* D-Rhamnose is linked to rhaS (relation type not given).

## Genes
* P8A18_26830: ABC transporter permease [K01997]
* P8A18_19650: ABC transporter substrate-binding protein [K01999]
* P8A18_13150: ABC transporter ATP-binding protein [K02006]
* cbiQ (P8A18_13155): cobalt/nickel transport system permease protein [K02008]
* modA (P8A18_27105): molybdate transport system substrate-binding protein [K02020]
* pstC (P8A18_18280): phosphate transport system permease protein [K02037]
* pstA (P8A18_18275): phosphate transport system permease protein [K02038]
* pstS (P8A18_18285): phosphate transport system substrate-binding protein [K02040]
* P8A18_32360: ABC transporter permease [K05846]
* ftsX (P8A18_11945): cell division transport system permease protein [K09811]
* ftsE (P8A18_11950): cell division transport system ATP-binding protein [K09812]
* P8A18_09675: metal ABC transporter ATP-binding protein [K09817; EC 7.2.2.20]
* P8A18_29145: amino acid ABC transporter permease [K10006]
* ngcE (P8A18_27350): N-acetylglucosamine transport system substrate-binding protein [K10200]
* P8A18_27360: carbohydrate ABC transporter permease [K10202]
* P8A18_29800: substrate-binding domain-containing protein [K10439]
* P8A18_00165: ABC transporter permease [K10440]
* rhaS (P8A18_00250): rhamnose transport system substrate-binding protein [K10559]
* P8A18_22745: ABC transporter ATP-binding protein [K15583]
* P8A18_22775: ABC transporter ATP-binding protein [K15583]
* P8A18_08290: extracellular solute-binding protein [K15770]
* P8A18_08280: carbohydrate ABC transporter permease [K15772]
* cydD (P8A18_16745): ATP-binding cassette, subfamily C, bacterial CydCD [K16014]
* P8A18_15705: sugar ABC transporter permease [K17245]
* P8A18_30725: extracellular solute-binding protein [K17318]
* P8A18_30720: carbohydrate ABC transporter permease [K17320]
* P8A18_11840: carbohydrate ABC transporter permease [K17331]
* P8A18_02625: ABC transporter ATP-binding protein [K23188; EC 7.2.2.17, 7.2.2.-]
